Organism: Cetobacterium ceti. Proteins placed by automatic annotation (unreviewed entries).

Sub-pathway: spermidine from putrescine
Step 1 of 1: spermidine synthase (EC 2.5.1.16). Genes: speE (SAMN02745174_01542, A0A1T4NIJ8)
  S-adenosyl 3-(methylsulfanyl)propylamine + putrescine = S-methyl-5'-thioadenosine + spermidine + H(+) [RHEA:12721]

Pathway: spermidine biosynthesis (amine and polyamine biosynthesis) in Cetobacterium ceti.
